Organism: Zoysia pacifica
Source: PlantRegMap
Method: promoter motif matches that lie in conserved elements or pass the FunTFBS conservation filter

Targets with a functional binding site (FunTFBS) (70):
Zpz_sc00001.1.g01480.1.sm.mk, Zpz_sc00003.1.g01930.1.sm.mkhc, Zpz_sc00017.1.g00700.1.am.mk, Zpz_sc00017.1.g00760.1.sm.mk, Zpz_sc00036.1.g00510.1.sm.mk, Zpz_sc00048.1.g00330.1.sm.mkhc, Zpz_sc00073.1.g00010.1.am.mk, Zpz_sc00095.1.g00390.1.am.mk, Zpz_sc00104.1.g00170.1.sm.mkhc, Zpz_sc00126.1.g00070.1.am.mk, Zpz_sc00130.1.g00330.1.sm.mk, Zpz_sc00141.1.g00370.1.sm.mkhc, Zpz_sc00161.1.g00110.1.am.mk, Zpz_sc00184.1.g00260.1.am.mk, Zpz_sc00209.1.g00540.1.am.mk, Zpz_sc00210.1.g00500.1.am.mk, Zpz_sc00210.1.g00510.1.sm.mk, Zpz_sc00245.1.g00030.1.am.mk, Zpz_sc00268.1.g00380.1.am.mkhc, Zpz_sc00282.1.g00130.1.am.mk, Zpz_sc00284.1.g00120.1.sm.mkhc, Zpz_sc00316.1.g00210.1.am.mk, Zpz_sc00316.1.g00220.1.am.mk, Zpz_sc00355.1.g00230.1.am.mk, Zpz_sc00384.1.g00080.1.am.mk,
Zpz_sc00392.1.g00140.1.am.mk, Zpz_sc00461.1.g00110.1.am.mk, Zpz_sc00529.1.g00110.1.sm.mkhc, Zpz_sc00582.1.g00120.1.sm.mk, Zpz_sc00588.1.g00020.1.sm.mkhc, Zpz_sc00685.1.g00100.1.am.mk, Zpz_sc00687.1.g00070.1.sm.mk, Zpz_sc00700.1.g00160.1.am.mk, Zpz_sc00706.1.g00180.1.am.mk, Zpz_sc00714.1.g00040.1.am.mk, Zpz_sc00823.1.g00210.1.sm.mkhc, Zpz_sc00918.1.g00140.1.sm.mkhc, Zpz_sc00923.1.g00090.1.am.mk, Zpz_sc01076.1.g00130.1.am.mk, Zpz_sc01098.1.g00140.1.am.mk, Zpz_sc01108.1.g00220.1.am.mk, Zpz_sc01171.1.g00100.1.am.mkhc, Zpz_sc01189.1.g00130.1.am.mk, Zpz_sc01316.1.g00010.1.am.mk, Zpz_sc01338.1.g00070.1.am.mk, Zpz_sc01458.1.g00060.1.am.mk, Zpz_sc01497.1.g00050.1.sm.mk, Zpz_sc01509.1.g00020.1.es.mkhc, Zpz_sc01510.1.g00050.1.am.mk, Zpz_sc01579.1.g00150.1.sm.mkhc,
Zpz_sc01579.1.g00190.1.am.mk, Zpz_sc01619.1.g00140.1.am.mk, Zpz_sc01663.1.g00020.1.am.mk, Zpz_sc01789.1.g00020.1.am.mk, Zpz_sc02208.1.g00050.1.am.mk, Zpz_sc02254.1.g00080.1.am.mkhc, Zpz_sc02349.1.g00120.1.sm.mk, Zpz_sc02405.1.g00130.1.sm.mk, Zpz_sc02405.1.g00150.1.sm.mk, Zpz_sc02487.1.g00090.1.sm.mk, Zpz_sc02661.1.g00030.1.am.mk, Zpz_sc02812.1.g00010.1.sm.mkhc, Zpz_sc02925.1.g00050.1.am.mk, Zpz_sc02941.1.g00020.1.am.mk, Zpz_sc02967.1.g00030.1.sm.mkhc, Zpz_sc03029.1.g00040.1.am.mk, Zpz_sc03580.1.g00040.1.sm.mk, Zpz_sc03605.1.g00060.1.am.mk, Zpz_sc03663.1.g00030.1.am.mk, Zpz_sc04681.1.g00040.1.am.mk

Targets with a motif in a conserved element (122):
Zpz_sc00017.1.g01440.1.am.mk, Zpz_sc00020.1.g00340.1.sm.mk, Zpz_sc00021.1.g00700.1.am.mk, Zpz_sc00024.1.g00230.1.sm.mk, Zpz_sc00027.1.g00300.1.am.mkhc, Zpz_sc00029.1.g00120.1.sm.mkhc, Zpz_sc00032.1.g00110.1.sm.mk, Zpz_sc00032.1.g00590.1.am.mk, Zpz_sc00047.1.g00360.1.am.mk, Zpz_sc00049.1.g00260.1.sm.mkhc, Zpz_sc00050.1.g00970.1.sm.mkhc, Zpz_sc00058.1.g00760.1.am.mkhc, Zpz_sc00084.1.g00650.1.es.mkhc, Zpz_sc00103.1.g00090.1.am.mk, Zpz_sc00110.1.g00250.1.am.mk, Zpz_sc00111.1.g00570.1.am.mk, Zpz_sc00113.1.g00610.1.am.mk, Zpz_sc00121.1.g00290.1.sm.mkhc, Zpz_sc00125.1.g00090.1.es.mkhc, Zpz_sc00164.1.g00460.1.am.mk, Zpz_sc00188.1.g00490.1.am.mk, Zpz_sc00194.1.g00550.1.am.mk, Zpz_sc00210.1.g00120.1.sm.mkhc, Zpz_sc00233.1.g00070.1.sm.mk, Zpz_sc00235.1.g00520.1.am.mk,
Zpz_sc00237.1.g00370.1.am.mk, Zpz_sc00258.1.g00040.1.am.mk, Zpz_sc00259.1.g00490.1.sm.mk, Zpz_sc00259.1.g00500.1.am.mk, Zpz_sc00266.1.g00150.1.am.mk, Zpz_sc00290.1.g00230.1.sm.mk, Zpz_sc00300.1.g00110.1.sm.mkhc, Zpz_sc00306.1.g00260.1.sm.mkhc, Zpz_sc00309.1.g00200.1.sm.mkhc, Zpz_sc00339.1.g00160.1.am.mkhc, Zpz_sc00346.1.g00550.1.sm.mk, Zpz_sc00359.1.g00210.1.am.mk, Zpz_sc00361.1.g00100.1.am.mk, Zpz_sc00389.1.g00150.1.am.mk, Zpz_sc00406.1.g00350.1.sm.mkhc, Zpz_sc00430.1.g00090.1.am.mk, Zpz_sc00444.1.g00030.1.sm.mkhc, Zpz_sc00453.1.g00240.1.sm.mkhc, Zpz_sc00499.1.g00080.1.sm.mkhc, Zpz_sc00507.1.g00010.1.am.mk, Zpz_sc00522.1.g00120.1.sm.mkhc, Zpz_sc00522.1.g00130.1.am.mk, Zpz_sc00547.1.g00080.1.sm.mk, Zpz_sc00552.1.g00090.1.am.mk, Zpz_sc00556.1.g00310.1.am.mkhc,
Zpz_sc00560.1.g00040.1.sm.mkhc, Zpz_sc00579.1.g00040.1.sm.mk, Zpz_sc00585.1.g00010.1.am.mkhc, Zpz_sc00595.1.g00250.1.am.mk, Zpz_sc00655.1.g00180.1.am.mk, Zpz_sc00699.1.g00140.1.am.mk, Zpz_sc00739.1.g00150.1.es.mkhc, Zpz_sc00746.1.g00110.1.am.mk, Zpz_sc00746.1.g00120.1.sm.mk, Zpz_sc00764.1.g00250.1.sm.mkhc, Zpz_sc00780.1.g00010.1.am.mk, Zpz_sc00794.1.g00030.1.sm.mkhc, Zpz_sc00854.1.g00010.1.am.mk, Zpz_sc00854.1.g00020.1.am.mk, Zpz_sc00923.1.g00080.1.es.mkhc, Zpz_sc00969.1.g00050.1.am.mk, Zpz_sc00991.1.g00080.1.am.mk, Zpz_sc01019.1.g00170.1.am.mk, Zpz_sc01051.1.g00060.1.sm.mkhc, Zpz_sc01140.1.g00010.1.am.mk, Zpz_sc01174.1.g00170.1.es.mkhc, Zpz_sc01178.1.g00150.1.sm.mkhc, Zpz_sc01207.1.g00060.1.sm.mk, Zpz_sc01210.1.g00190.1.sm.mk, Zpz_sc01310.1.g00050.1.am.mk,
Zpz_sc01412.1.g00030.1.am.mk, Zpz_sc01429.1.g00040.1.am.mk, Zpz_sc01446.1.g00010.1.am.mk, Zpz_sc01455.1.g00080.1.am.mk, Zpz_sc01463.1.g00170.1.sm.mkhc, Zpz_sc01482.1.g00220.1.am.mk, Zpz_sc01482.1.g00230.1.am.mk, Zpz_sc01507.1.g00110.1.am.mk, Zpz_sc01591.1.g00010.1.am.mkhc, Zpz_sc01612.1.g00090.1.am.mk, Zpz_sc01733.1.g00130.1.es.mkhc, Zpz_sc01761.1.g00050.1.sm.mkhc, Zpz_sc01802.1.g00110.1.sm.mkhc, Zpz_sc01815.1.g00050.1.sm.mk, Zpz_sc01830.1.g00100.1.am.mk, Zpz_sc01857.1.g00050.1.es.mkhc, Zpz_sc01890.1.g00100.1.am.mk, Zpz_sc01955.1.g00070.1.sm.mk, Zpz_sc02067.1.g00040.1.am.mkhc, Zpz_sc02074.1.g00150.1.am.mk, Zpz_sc02190.1.g00010.1.sm.mkhc, Zpz_sc02258.1.g00140.1.am.mkhc, Zpz_sc02343.1.g00020.1.am.mk, Zpz_sc02359.1.g00060.1.sm.mkhc, Zpz_sc02409.1.g00110.1.sm.mk,
Zpz_sc02420.1.g00030.1.am.mk, Zpz_sc02446.1.g00060.1.am.mk, Zpz_sc02452.1.g00080.1.sm.mkhc, Zpz_sc02474.1.g00090.1.sm.mkhc, Zpz_sc02497.1.g00090.1.am.mk, Zpz_sc02520.1.g00020.1.am.mk, Zpz_sc02815.1.g00130.1.am.mkhc, Zpz_sc03150.1.g00020.1.am.mk, Zpz_sc03174.1.g00040.1.sm.mkhc, Zpz_sc03258.1.g00020.1.sm.mkhc, Zpz_sc03415.1.g00010.1.am.mkhc, Zpz_sc03621.1.g00020.1.sm.mk, Zpz_sc03640.1.g00020.1.am.mk, Zpz_sc03824.1.g00070.1.sm.mk, Zpz_sc03824.1.g00080.1.am.mk, Zpz_sc03966.1.g00050.1.es.mkhc, Zpz_sc04305.1.g00010.1.am.mk, Zpz_sc04378.1.g00040.1.sm.mk, Zpz_sc04509.1.g00010.1.am.mk, Zpz_sc04533.1.g00010.1.am.mk, Zpz_sc04963.1.g00040.1.am.mk, Zpz_sc05168.1.g00010.1.am.mk

Regulon: Zpz_sc02762.1.g00040.1.am.mk targets
